Seita.4G156200 targets
Setaria italica, PlantRegMap

Method: promoter motif matches that lie in conserved elements or pass the FunTFBS conservation filter

Targets with a functional binding site (FunTFBS) (6):
Seita.2G338700, Seita.3G018200, Seita.4G164600, Seita.5G072200, Seita.7G310700, Seita.9G419300

Targets with a motif in a conserved element (57):
Seita.1G077000, Seita.1G156800, Seita.1G181200, Seita.1G181300, Seita.1G312400, Seita.1G325100, Seita.1G360800, Seita.1G369000, Seita.2G039500, Seita.2G181600, Seita.2G207000, Seita.2G220800, Seita.2G294400, Seita.2G331200, Seita.2G331300, Seita.2G362800, Seita.2G390500, Seita.3G082700, Seita.3G242400, Seita.3G260400, Seita.4G036700, Seita.4G062200, Seita.4G251700, Seita.4G266900, Seita.5G016500,
Seita.5G129600, Seita.5G152900, Seita.5G158100, Seita.5G165800, Seita.5G404300, Seita.5G418700, Seita.5G444000, Seita.6G069900, Seita.6G076000, Seita.6G092900, Seita.6G108700, Seita.6G144200, Seita.6G173100, Seita.7G007000, Seita.7G090200, Seita.7G092000, Seita.7G152800, Seita.7G193400, Seita.7G236100, Seita.7G283400, Seita.7G318000, Seita.8G119700, Seita.8G194400, Seita.8G231500, Seita.9G085000,
Seita.9G177000, Seita.9G203600, Seita.9G245000, Seita.9G444500, Seita.9G466200, Seita.J020300, Seita.J020400
